Pathway: ABC transporters - Vagococcus penaei
KEGG pathway vpi02010
Organism: Vagococcus penaei (Prokaryotes > Bacteria > Bacilli > Vagococcus)
Derived from the reference map by orthology, which does not show that the pathway is active here.
Class: Environmental Information Processing > Membrane transport

## Interactions and regulation (reference wiring, genes placed by orthology)
Key: -> activation, -| inhibition, => induced expression, =| repressed expression, --- binding, -+- dissociation, ..> indirect effect, -/- lost interaction, ... state change.
Orthophosphate is linked to the complex of BW732_02925 [pstB]/BW732_02930 [pstB] + BW732_02935 [pstA] + BW732_02940 [pstC] + BW732_02945 [pstS]/BW732_01295 [pstS] (relation type not given)
L-Glutamine is linked to the complex of BW732_10070 [glnQ] + BW732_10075 [glnH] (relation type not given)
Orthophosphoric monoester is linked to the complex of BW732_07765 [phnE] group (BW732_07765 [phnE], BW732_07770 [phnE], BW732_08160 [phnE], BW732_08165 [phnE]) + BW732_07755 [phnD]/BW732_08150 [phnD] (relation type not given)
Teichoic acid is linked to the complex of BW732_01945 [tagH] + BW732_01930 [tagG] (relation type not given)
Taurine is linked to the complex of BW732_00270 [tauC] + BW732_00275 [tauA] (relation type not given)
L-Aspartate/L-Glutamate/L-Glutamine is linked to the complex of BW732_09900 [peb1A] + BW732_09905 [peb1B]/BW732_09910 [peb1B] + BW732_09895 [peb1C] (relation type not given)
Spermidine/Putrescine is linked to the complex of BW732_05005 [potB] + BW732_05010 [potC] + BW732_05015 [potD] (relation type not given)
L-Cystine is linked to the complex of BW732_01550 [tcyB] + BW732_01545 [tcyA] (relation type not given)
Bacitracin is linked to BW732_08545 [bceA] (relation type not given)
L-Arginine/L-Lysine/L-Histidine is linked to the complex of BW732_08275 [artQ] + glnQ (relation type not given)
Maltose/Maltodextrin is linked to BW732_04355 [msmX] (relation type not given)
Betaine/Choline/L-Proline is linked to the complex of BW732_09955 [proV] + BW732_09950 [proW] (relation type not given)
Betaine/Choline/L-Proline is linked to the complex of BW732_10885 [opuA] + BW732_10890 [opuBD]/BW732_10900 [opuBD] + BW732_10895 [opuC] (relation type not given)
Galactose oligosaccharide/Cyclomaltodextrin/Maltodextrin is linked to the complex of BW732_04355 [msmX] + BW732_10595 [ganQ] + BW732_10590 [ganP] + BW732_10585 [cycB] (relation type not given)
L-Lysine is linked to BW732_06790 [lysY] (relation type not given)
L-Valine/L-Leucine/L-Isoleucine is linked to the complex of BW732_03030 [livF] + BW732_03035 [livG] + BW732_03040 [livM] + BW732_03045 [livH] + BW732_03050 [livK] (relation type not given)
Bacitracin is linked to the complex of BW732_08445 [braD] + BW732_08450 [braE] (relation type not given)
Melibiose/Raffinose/Isomaltotriose is linked to the complex of BW732_04355 [msmX] + BW732_03145 [msmG] + BW732_03150 [msmF] + BW732_03155 [msmE] (relation type not given)
Lactose/L-Arabinose is linked to the complex of BW732_04940 [lacG] + BW732_04945 [lacF] + BW732_04950 [lacE] (relation type not given)
Mannitol/D-Sorbitol is linked to BW732_04355 [msmX] (relation type not given)
D-Methionine is linked to the complex of BW732_10640 [metN]/BW732_09110 [metN]/BW732_10200 [metN] + BW732_10645 [metI]/BW732_09115 [metI]/BW732_10205 [metI] + BW732_10650 [metQ]/BW732_09120 [metQ]/BW732_10210 [metQ] (relation type not given)
Sucrose/Maltose/alpha,alpha-Trehalose is linked to BW732_04355 [msmX] (relation type not given)
Aldotetraouronic acid is linked to the complex of BW732_08680 [lplC] + BW732_08675 [lplB] (relation type not given)
Cellobiose is linked to BW732_04355 [msmX] (relation type not given)
alpha-1,5-L-Arabinobiose/alpha-1,5-L-Arabinotriose/alpha-1,5-L-Arabinotetraose is linked to BW732_04355 [msmX] (relation type not given)
Chitobiose is linked to BW732_04355 [msmX] (relation type not given)
Manganese is linked to the complex of BW732_03815 [mntA] + BW732_03810 [mntB] + BW732_03805 [mntC] (relation type not given)
D-Glucose/D-Mannose is linked to BW732_04355 [msmX] (relation type not given)
Adenosine/Inosine/Uridine is linked to the complex of BW732_06575 [bmpA]/BW732_02375 [bmpA] + BW732_06590 [nupC] + BW732_06580 [nupA] + BW732_06585 [nupB] (relation type not given)
Zinc cation is linked to the complex of BW732_04220 [znuC] + BW732_04225 [znuB] + BW732_10610 [znuA] (relation type not given)
Biotin is linked to BW732_09920 [bioY] (relation type not given)
Biotin is linked to the complex of BW732_02420 [ecfT]/BW732_05995 [ecfT]/BW732_00075 [ecfT] + BW732_06005 [ecfA1] + BW732_09920 [bioY] + BW732_06000 [ecfA2] (relation type not given)

## Genes
BW732_00275: hypothetical protein [K15551]
BW732_00270: taurine ABC transporter permease [K15552]
BW732_05015: spermidine/putrescine ABC transporter substrate-binding protein [K11069]
BW732_05010: spermidine/putrescine ABC transporter permease PotC [K11070]
BW732_05005: spermidine/putrescine ABC transporter permease [K11071]
BW732_09950: glycine/betaine ABC transporter permease [K02001]
BW732_09955: glycine betaine/L-proline ABC transporter ATP-binding protein [K02000; EC 7.6.2.9]
BW732_10895: osmoprotectant ABC transporter substrate-binding protein [K05845]
BW732_10890: choline ABC transporter permease [K05846]
BW732_10900: amino acid ABC transporter permease [K05846]
BW732_10885: glycine/betaine ABC transporter ATP-binding protein [K05847; EC 7.6.2.9]
BW732_04355: sugar ABC transporter ATP-binding protein [K10112; EC 7.5.2.-]
BW732_10585: sugar ABC transporter substrate-binding protein [K15770]
BW732_10590: sugar ABC transporter permease [K15771]
BW732_10595: sugar ABC transporter permease [K15772]
BW732_03155: hypothetical protein [K10117]
BW732_03150: sugar ABC transporter permease [K10118]
BW732_03145: ABC transporter permease [K10119]
BW732_04950: ABC transporter substrate-binding protein [K10188]
BW732_04945: lactose ABC transporter permease [K10189]
BW732_04940: lactose ABC transporter permease [K10190]
BW732_08675: aldouronate ABC transporter permease [K17319]
BW732_08680: ABC transporter permease [K17320]
BW732_06575: BMP family ABC transporter substrate-binding protein [K07335]
BW732_02375: BMP family ABC transporter substrate-binding protein [K07335]
BW732_06585: branched-chain amino acid ABC transporter permease [K23535]
BW732_06590: sugar ABC transporter permease [K23536]
BW732_06580: heme ABC transporter ATP-binding protein [K23537]
BW732_03350: D-ribose pyranase [K06726; EC 5.4.99.62]
BW732_02945: phosphate ABC transporter substrate-binding protein [K02040]
BW732_01295: phosphate ABC transporter substrate-binding protein [K02040]
BW732_02940: phosphate ABC transporter permease subunit PstC [K02037]
BW732_02935: phosphate ABC transporter, permease protein PstA [K02038]
BW732_02925: phosphate ABC transporter ATP-binding protein [K02036; EC 7.3.2.1]
BW732_02930: phosphate ABC transporter ATP-binding protein [K02036; EC 7.3.2.1]
BW732_07755: phosphonate ABC transporter substrate-binding protein [K02044]
BW732_08150: phosphate ABC transporter substrate-binding protein [K02044]
BW732_07765: phosphonate ABC transporter, permease protein PhnE [K02042]
BW732_07770: phosphonate ABC transporter, permease protein PhnE [K02042]
BW732_08160: phosphonate ABC transporter permease [K02042]
BW732_08165: ABC transporter permease [K02042]
BW732_10075: glutamine ABC transporter permease [K10036]
BW732_10070: peptide ABC transporter ATP-binding protein [K10038; EC 7.4.2.1]
BW732_09900: glutamine ABC transporter substrate-binding protein [K10039]
BW732_09905: glutamine ABC transporter permease [K10040]
BW732_09910: glutamine ABC transporter permease [K10040]
BW732_09895: amino acid ABC transporter ATP-binding protein [K10041; EC 7.4.2.1]
BW732_01545: ABC transporter substrate-binding protein [K02424]
BW732_01550: amino acid ABC transporter permease [K10009]
BW732_08275: ABC transporter permease [K17077]
glnQ (BW732_08270): glutamine ABC transporter ATP-binding protein [K23060; EC 7.4.2.1]
BW732_06790: ABC transporter [K17076]
BW732_03050: branched-chain amino acid ABC transporter substrate-binding protein [K01999]
BW732_03045: branched-chain amino acid ABC transporter permease [K01997]
BW732_03040: branched-chain amino acid ABC transporter permease [K01998]
BW732_03035: ABC transporter ATP-binding protein [K01995]
BW732_03030: ABC transporter ATP-binding protein [K01996]
BW732_10650: methionine ABC transporter substrate-binding protein [K02073]
BW732_09120: hypothetical protein [K02073]
BW732_10210: metal ABC transporter substrate-binding protein [K02073]
BW732_10645: methionine ABC transporter permease [K02072]
BW732_09115: methionine ABC transporter ATP-binding protein [K02072]
BW732_10205: methionine ABC transporter permease [K02072]
BW732_10640: methionine ABC transporter ATP-binding protein [K02071]
BW732_09110: hypothetical protein [K02071]
BW732_10200: methionine ABC transporter ATP-binding protein [K02071]
BW732_03805: metal ABC transporter substrate-binding protein [K19975]
BW732_03810: manganese ABC transporter permease [K19976]
BW732_03815: manganese ABC transporter ATP-binding protein [K19973; EC 7.2.2.5]
BW732_10610: zinc ABC transporter substrate-binding protein AdcA [K09815]
BW732_04225: zinc ABC transporter permease [K09816]
BW732_04220: zinc ABC transporter ATP-binding protein [K09817; EC 7.2.2.20]
BW732_09920: hypothetical protein [K03523]
BW732_02420: hypothetical protein [K16785]
BW732_05995: cobalt ABC transporter ATP-binding protein [K16785]
BW732_00075: cobalt ABC transporter permease [K16785]
BW732_06005: energy-coupling factor transporter ATPase [K16786; EC 7.-.-.-]
BW732_06000: energy-coupling factor ABC transporter ATP-binding protein [K16787; EC 7.-.-.-]
BW732_01930: Teichoic acid translocation permease TagG [K09692]
BW732_01945: teichoic acid ABC transporter ATP-binding protein [K09693; EC 7.5.2.4]
BW732_08545: multidrug ABC transporter ATP-binding protein [K11631]
BW732_08450: hypothetical protein [K19084]
BW732_08445: bacteriocin ABC transporter ATP-binding protein [K19083]
BW732_02950: cell division protein FtsX [K09811]
BW732_02955: cell division ATP-binding protein FtsE [K09812]
BW732_10040: multidrug ABC transporter permease/ATP-binding protein [K18889]
BW732_10045: multidrug ABC transporter ATP-binding protein [K18890]
BW732_04650: hypothetical protein [K18216]
BW732_04645: ABC transporter ATP-binding protein [K18217]
BW732_09210: multidrug ABC transporter ATP-binding protein [K18887]
BW732_04330: ATP-binding protein [K18887]
BW732_03995: ABC transporter [K18887]
BW732_03990: ABC transporter [K18888]
BW732_04335: sugar ABC transporter ATP-binding protein [K18888]
BW732_09215: multidrug ABC transporter ATP-binding protein [K18888]
BW732_05225: thiol reductant ABC exporter subunit CydC [K16012]
BW732_05230: thiol reductant ABC exporter subunit CydD [K16013]
BW732_09065: ABC-F type ribosomal protection protein [K19350]
